One subsystem of EMBL GEMs Sulfurospirillum barnesii SES 3, a genome-scale metabolic model of Sulfurospirillum barnesii SES 3: 7 reactions and 9 genes.
The model file names no subsystems; reactions are grouped by the subsystem or pathway that their identifiers have in BiGG, VMH, KEGG or MetaCyc, so a group may be only a fragment of its pathway.

reaction | equation | compartment | EC | gene rule | PMID
Murein L,D-endopeptidase (murein3px3p) (periplasm) | H2O + Two disacharide linked murein units, tripeptide crosslinked tripeptide (A2pm->A2pm) (middle of chain) -> Two linked disacharide tripeptide murein units (uncrosslinked, middle of chain) | periplasm | - | WP_014768469.1 or WP_014768515.1 or WP_014769089.1 or WP_014769380.1 or WP_014769822.1 or WP_014769846.1 | -
Murein lytic transglycosylase (murein3p3p) (periplasm) | Two linked disacharide tripeptide murein units (uncrosslinked, middle of chain) -> 2 N-Acetyl-D-glucosamine(anhydrous)N-Acetylmuramyl-tripeptide | periplasm | - | WP_014768900.1 or WP_014770426.1 | -
N-Acetyl-D-glucosamine(anhydrous)N-Acetylmuramyl-tripeptide amidase (periplasm) | N-Acetyl-D-glucosamine(anhydrous)N-Acetylmuramyl-tripeptide + H2O -> L-alanine-D-glutamate-meso-2,6-diaminoheptanedioate + N-Acetyl-D-glucosamine(anhydrous)N-Acetylmuramic acid | periplasm | - | - | -
Tripeptide (LalaDgluMdap) transport via ABC system (periplasm) | ATP [cytosol] + H2O [cytosol] + L-alanine-D-glutamate-meso-2,6-diaminoheptanedioate [periplasm] -> L-alanine-D-glutamate-meso-2,6-diaminoheptanedioate [cytosol] + ADP [cytosol] + H+ [cytosol] + Phosphate [cytosol] | several | - | - | -
L-alanyl-gamma-D-glutamyl-meso-diaminopimelate hydrolase | L-alanine-D-glutamate-meso-2,6-diaminoheptanedioate + H2O -> Meso-2,6-Diaminoheptanedioate + L-alanine-D-glutamate | cytosol | - | - | -
L-alanyl-gamma-glutamate epimerase | L-alanine-D-glutamate <-> L-alanine-L-glutamate | cytosol | 5.1.1.20 | - | -
L-alanyl-gamma-L-glutamate peptidase | L-alanine-L-glutamate + H2O -> L-Alanine + L-Glutamate | cytosol | 3.4.13.18 | WP_014769572.1 | -

Genes: WP_014769572.1, WP_014768469.1, WP_014768515.1, WP_014769089.1, WP_014769380.1, WP_014769822.1, WP_014769846.1, WP_014768900.1, WP_014770426.1

Subsystem: Murein Recycling